Pathway: Carbon fixation pathways in prokaryotes - Tsuneonella dongtanensis
KEGG pathway ado00720
Organism: Tsuneonella dongtanensis (Prokaryotes > Bacteria > Alphaproteobacteria > Tsuneonella)
Genes are placed on KEGG's reference pathway by orthology. The organism may not use every step.
Class: Metabolism > Energy metabolism

Reductive citrate cycle (Arnon-Buchanan cycle) (module M00173, partly present)
1. Acetyl-CoA => Pyruvate. 2 Reduced ferredoxin + Acetyl-CoA + CO2 + 2 H+ <=> 2 Oxidized ferredoxin + Pyruvate + CoA (R01196, EC 1.2.7.11). Catalysed by 2-oxoglutarate/2-oxoacid ferredoxin oxidoreductase subunit alpha: korA (A6F68_01961); 2-oxoglutarate/2-oxoacid ferredoxin oxidoreductase subunit beta: korB (A6F68_01962).
2. Pyruvate => Phosphoenolpyruvate. ATP + Pyruvate + Orthophosphate <=> AMP + Phosphoenolpyruvate + Diphosphate (R00206, EC 2.7.9.1). Catalysed by pyruvate, orthophosphate dikinase: ppdK (A6F68_02309).
3. Phosphoenolpyruvate => Oxaloacetate. Orthophosphate + Oxaloacetate <=> H2O + Phosphoenolpyruvate + CO2 (R00345, EC 4.1.1.31). Catalysed by phosphoenolpyruvate carboxylase: ppc (A6F68_00985).
4. Oxaloacetate => (S)-Malate. (S)-Malate + NAD+ <=> Oxaloacetate + NADH + H+ (R00342, EC 1.1.1.37). Catalysed by malate dehydrogenase: mdh (A6F68_01317).
5. (S)-Malate <=> Fumarate. (S)-Malate <=> Fumarate + H2O (R01082, EC 4.2.1.2). Catalysed by fumarate hydratase, class I: fumB (A6F68_00501); fumarate hydratase, class II: fumC (A6F68_01533).
6. Fumarate <=> Succinate. Quinone + Succinate <=> Hydroquinone + Fumarate (R02164, EC 1.3.5.1). Catalysed by succinate dehydrogenase flavoprotein subunit: sdhA (A6F68_01943); succinate dehydrogenase iron-sulfur subunit: sdhB (A6F68_02269); succinate dehydrogenase cytochrome b subunit: sdhC (A6F68_01941); succinate dehydrogenase membrane anchor subunit: A6F68_01942.
7. Succinate => Succinyl-CoA. ATP + Succinate + CoA <=> ADP + Orthophosphate + Succinyl-CoA (R00405, EC 6.2.1.5). Catalysed by succinyl-CoA synthetase alpha subunit: sucD (A6F68_01316); succinyl-CoA synthetase beta subunit: sucC (A6F68_00635).
8. Succinyl-CoA => 2-Oxoglutarate. 2 Reduced ferredoxin + Succinyl-CoA + CO2 + 2 H+ <=> 2 Oxidized ferredoxin + 2-Oxoglutarate + CoA (R01197, EC 1.2.7.11, 1.2.7.3). Catalysed by 2-oxoglutarate/2-oxoacid ferredoxin oxidoreductase subunit alpha: korA; 2-oxoglutarate/2-oxoacid ferredoxin oxidoreductase subunit beta: korB.
9. 2-Oxoglutarate => Isocitrate. Isocitrate + NADP+ <=> 2-Oxoglutarate + CO2 + NADPH + H+ (R00267, EC 1.1.1.42). Catalysed by isocitrate dehydrogenase: icd (A6F68_01373).
10. Isocitrate => cis-Aconitate. Isocitrate <=> cis-Aconitate + H2O (R01900, EC 4.2.1.3). Catalysed by aconitate hydratase A / 2-methylisocitrate dehydratase: acnA (A6F68_01166).
11. cis-Aconitate => Citrate. Citrate <=> cis-Aconitate + H2O (R01325, EC 4.2.1.3). Catalysed by aconitate hydratase A / 2-methylisocitrate dehydratase: acnA.
12. Citrate => (3S)-Citryl-CoA. Reaction R01322. No gene is listed for this step.
13. (3S)-Citryl-CoA => Oxaloacetate + Acetyl-CoA. Reaction R00354. No gene is listed for this step.

Further reactions
Acetyl-CoA => Malonyl-CoA. ATP + Acetyl-CoA + HCO3- <=> ADP + Orthophosphate + Malonyl-CoA (R00742, EC 6.4.1.2). Catalysed by acetyl-CoA carboxylase, biotin carboxylase subunit: accC (A6F68_02697); acetyl-CoA carboxylase carboxyl transferase subunit alpha: accA (A6F68_01903); acetyl-CoA carboxylase carboxyl transferase subunit beta: accD (A6F68_01390); acetyl-CoA carboxylase biotin carboxyl carrier protein: accB (A6F68_02696).
(S)-Methylmalonyl-CoA => (R)-Methylmalonyl-CoA. (R)-Methylmalonyl-CoA <=> (S)-Methylmalonyl-CoA (R02765, EC 5.1.99.1). Catalysed by methylmalonyl-CoA/ethylmalonyl-CoA epimerase: A6F68_01888.
(R)-Methylmalonyl-CoA <=> Succinyl-CoA (R00833, EC 5.4.99.2). Catalysed by methylmalonyl-CoA mutase: scpA_1 (A6F68_01891).
2-Methylfumaryl-CoA <=> 3-Methylfumaryl-CoA (R09283, EC 5.4.1.3). Catalysed by 2-methylfumaryl-CoA isomerase: fldA_1 (A6F68_00320).
3-Methylfumaryl-CoA => (3S)-Citramalyl-CoA. 3-Methylfumaryl-CoA + H2O <=> (3S)-Citramalyl-CoA (R09282, EC 4.2.1.153). Catalysed by 3-methylfumaryl-CoA hydratase: A6F68_00853.
Acetoacetyl-CoA => Acetyl-CoA. 2 Acetyl-CoA <=> CoA + Acetoacetyl-CoA (R00238, EC 2.3.1.16, 2.3.1.9). Catalysed by acetyl-CoA C-acetyltransferase: A6F68_00321, fadA_1 (A6F68_00329), A6F68_02502, fadA_3 (A6F68_01724), bktB (A6F68_01725), thlA (A6F68_02250), fadA_2 (A6F68_00909), pcaF (A6F68_02837).
10-Formyltetrahydrofolate => 5,10-Methenyltetrahydrofolate. 5,10-Methenyltetrahydrofolate + H2O <=> 10-Formyltetrahydrofolate + H+ (R01655, EC 3.5.4.9). Catalysed by methylenetetrahydrofolate dehydrogenase (NADP+) / methenyltetrahydrofolate cyclohydrolase: folD (A6F68_00683).
5,10-Methenyltetrahydrofolate => 5,10-Methylenetetrahydrofolate. 5,10-Methylenetetrahydrofolate + NADP+ <=> 5,10-Methenyltetrahydrofolate + NADPH (R01220, EC 1.5.1.5). Catalysed by methylenetetrahydrofolate dehydrogenase (NADP+) / methenyltetrahydrofolate cyclohydrolase: folD.
5,10-Methylenetetrahydrofolate => 5-Methyltetrahydrofolate. 5-Methyltetrahydrofolate + NAD+ <=> 5,10-Methylenetetrahydrofolate + NADH + H+ (R07168, EC 1.5.1.54). Catalysed by methylenetetrahydrofolate reductase (NADH): metF (A6F68_02889).
Acetate => Acetyl-CoA. ATP + Acetate + CoA <=> AMP + Diphosphate + Acetyl-CoA (R00235, EC 6.2.1.1). Catalysed by acetyl-CoA synthetase: acsA (A6F68_02503).
